L-asparagine biosynthesis in Vagococcus carniphilus

Class: Amino-acid biosynthesis. Proteins placed by automatic annotation (unreviewed entries).

Sub-pathway: L-asparagine from L-aspartate (ammonia route)
Step 1 of 1: aspartate--ammonia ligase (EC 6.3.1.1). Genes: asnA (CBF28_14130, A0A430APX1)
  L-aspartate + NH4(+) + ATP = L-asparagine + AMP + diphosphate + H(+) [RHEA:11372]
